Vitamin B6 metabolism in Ruminococcus callidus ATCC 2776001
Subsystem of AGORA2 Ruminococcus callidus ATCC 2776001, a genome-scale metabolic model of Ruminococcus callidus ATCC 2776001, version 2.01. It holds 7 reactions and 7 genes.

reaction | equation | compartment | EC | gene rule | PMID
E4PD: Erythrose 4-phosphate dehydrogenase | D-Erythrose 4-phosphate + H2O + NAD+ <=> 4-Phospho-D-erythronate + 2 H+ + NADH | cytosol | 1.2.1.72 | g.215865.CDS.1633 | -
PLPS: Pyridoxine biosynthesis glutamine amidotransferase | Glyceraldehyde 3-phosphate + L-glutamine + D-ribulose 5-phosphate(2-) => L-glutamate + 3 H2O + H+ + phosphate + Pyridoxal 5-phosphate | cytosol | 2.4.2.- | g.215865.CDS.2882 or g.215865.CDS.2079 | -
OHPBAT: O-Phospho-4-hydroxy-L-threonine:2-oxoglutarate aminotransferase | L-glutamate + 2-Oxo-3-hydroxy-4-phosphobutanoate <=> 2-Oxoglutarate + O-Phospho-4-hydroxy-L-threonine | cytosol | 2.6.1.52 | g.215865.CDS.1462 | -
4HTHRS: 4-Hydroxy-L-threonine synthase | H2O + O-Phospho-4-hydroxy-L-threonine => 4-Hydroxy-L-threonine + phosphate | cytosol | 4.2.3.1 | g.215865.CDS.2645 | -
PYDAMK: Pyridoxamine Kinase | ATP + Pyridoxamine => ADP + H+ + Pyridoxamine 5-phosphate | cytosol | 2.7.1.35 | g.215865.CDS.613 or g.215865.CDS.1364 | -
PYDXK: Pyridoxal Kinase | ATP + Pyridoxal => ADP + H+ + Pyridoxal 5-phosphate | cytosol | 2.7.1.35 | g.215865.CDS.613 or g.215865.CDS.1364 | -
PYDXNK: Pyridoxine Kinase | ATP + Pyridoxine => ADP + H+ + Pyridoxine 5-phosphate | cytosol | 2.7.1.35 | g.215865.CDS.613 or g.215865.CDS.1364 | -